Organism: Ramlibacter lithotrophicus. Proteins placed by automatic annotation (unreviewed entries).

Member: preQ1 synthase (EC 1.7.1.13). Genes: queF (RAMLITH_24305, A0A7X6DKM8)
  7-aminomethyl-7-carbaguanine + 2 NADP(+) = 7-cyano-7-carbaguanine + 2 NADPH + 3 H(+) [RHEA:13409]
Member: tRNA-guanosine(34) preQ1 transglycosylase (EC 2.4.2.29). Genes: tgt (RAMLITH_24535, A0A7X6DKQ8)
  7-aminomethyl-7-carbaguanine + guanosine(34) in tRNA = 7-aminomethyl-7-carbaguanosine(34) in tRNA + guanine [RHEA:24104]
Member: S-adenosylmethionine:tRNA ribosyltransferase-isomerase (EC 2.4.99.17). Genes: queA (RAMLITH_24530, A0A7X6DKQ9)
  7-aminomethyl-7-carbaguanosine(34) in tRNA + S-adenosyl-L-methionine = epoxyqueuosine(34) in tRNA + adenine + L-methionine + 2 H(+) [RHEA:32155]
Member: epoxyqueuosine reductase (EC 1.17.99.6). Genes: queG (RAMLITH_05385, A0A7X6I5D8)
  epoxyqueuosine(34) in tRNA + AH2 = queuosine(34) in tRNA + A + H2O [RHEA:32159]

Pathway: tRNA-queuosine biosynthesis (trna modification) in Ramlibacter lithotrophicus.
